Methylglyoxal degradation in Penicillium subrubescens

Class: Secondary metabolite metabolism. Proteins placed by automatic annotation (unreviewed entries).

Sub-pathway: (R)-lactate from methylglyoxal
Step 1 of 2: lactoylglutathione lyase (EC 4.4.1.5). Genes: PENSUB_9423 (A0A1Q5TDM3)
  (R)-S-lactoylglutathione = methylglyoxal + glutathione [RHEA:19069]
Step 2 of 2: hydroxyacylglutathione hydrolase (EC 3.1.2.6). Genes: PENSUB_6865 (A0A1Q5TT20)
  an S-(2-hydroxyacyl)glutathione + H2O = a 2-hydroxy carboxylate + glutathione + H(+) [RHEA:21864]
